Path2Models BMID000000141997: Tryptophan metabolism
Organism: Cryptococcus neoformans var. neoformans serotype D (strain B-3501A)
28 reactions and 26 genes.
The model assigns no subsystems; reactions are grouped by the KEGG pathway of their KEGG reaction, so a group may be only a fragment of its pathway. Arrows are two-way because the pipeline did not curate directions.

1. (S)-3-Hydroxybutanoyl-CoA hydro-lyase, EC 4.2.1.-, 4.2.1.116, 4.2.1.17, 4.2.1.55
   H2O + crotonoyl-CoA(4-) <-> (S)-3-hydroxybutanoyl-CoA(4-)  (intracellular)
   Genes: CNBH0240

2. (S)-3-Hydroxybutanoyl-CoA:NAD+ oxidoreductase, EC 1.1.1.157, 1.1.1.211, 1.1.1.35
   H(+) + NADH(2-) + acetoacetyl-CoA(4-) <-> (S)-3-hydroxybutanoyl-CoA(4-) + NAD(+)  (intracellular)
   Genes: CNBC3610 or CNBH2290 or CNBL0440 or CNBG0390

3. 2-oxoadipate dehydrogenase complex, EC 1.2.1.52, 1.2.4.2, 1.8.1.4, 2.3.1.61
   CoA + 2-oxoadipate(2-) + NAD(+) <-> NADH(2-) + CO(2) + glutaryl-CoA(5-)  (intracellular)
   Genes: CNBB4000

4. Glutaryl-CoA:(acceptor) 2,3-oxidoreductase (decarboxylating), EC 1.3.8.6, 1.3.99.7
   CO(2) + crotonoyl-CoA(4-) + a reduced electron-transfer flavoprotein <-> Electron-transferring flavoprotein + glutaryl-CoA(5-)  (intracellular)
   Genes: CNBG1740

5. 5-Hydroxykynurenamine decarboxy-lyase, EC 4.1.1.28
   H(+) + 5-hydroxy-L-kynurenine <-> CO(2) + 5-hydroxykynurenamine  (intracellular)
   Genes: CNBD5350

6. 5-Hydroxykynurenamine:oxygen oxidoreductase(deaminating)(flavin-containing), EC 1.4.3.4
   H2O + 5-hydroxykynurenamine + dioxygen <-> NH4(+) + H2O + hydrogen peroxide + quinoline-4,6-diol  (intracellular)
   Genes: CNBI0930

7. 3-Hydroxykynurenamine:oxygen oxidoreductase(deaminating)(flavin-containing), EC 1.4.3.4
   dioxygen + 3-Hydroxykynurenamine <-> NH4(+) + hydrogen peroxide + quinoline-4,8-diol  (intracellular)
   Genes: CNBI0930

8. 5-Hydroxytryptamine:oxygen oxidoreductase(deaminating)(flavin-containing), EC 1.4.3.21, 1.4.3.22, 1.4.3.4
   H(+) + H2O + serotonin + dioxygen <-> H(+) + (5-hydroxyindol-3-yl)acetaldehyde + NH4(+) + hydrogen peroxide  (intracellular)
   Genes: CNBI0930

9. 5-Hydroxyindoleacetaldehyde:NAD+ oxidoreductase, EC 1.2.1.3
   2 H(+) + NADH(2-) + (5-hydroxyindol-3-yl)acetate <-> (5-hydroxyindol-3-yl)acetaldehyde + H2O + NAD(+)  (intracellular)
   Genes: CNBA6940 or CNBF0940 or CNBI1750

10. 5-hydroxyindoleacetaldehyde:oxygen oxidoreductase, EC 1.2.3.1
   H(+) + (5-hydroxyindol-3-yl)acetate + hydrogen peroxide <-> (5-hydroxyindol-3-yl)acetaldehyde + H2O + dioxygen  (intracellular)
   Genes: CNBA6940 or CNBF0940 or CNBI1750

11. R02670, EC 1.11.1.21, 1.11.1.6
   2 H(+) + 2 hydrogen peroxide + 2 superoxide + Cinnavalininate <-> 2 3-hydroxyanthranilate + 4 dioxygen  (intracellular)
   Genes: CNBA5410 or CNBI0500 or CNBI0810 or CNBI3030

12. 3-Hydroxyanthranilate:oxygen 3,4-oxidoreductase (decyclizing), EC 1.13.11.6
   H(+) + cis,cis-2-amino-3-(3-oxoprop-1-enyl)but-2-enedioate <-> 3-hydroxyanthranilate + dioxygen  (intracellular)
   Genes: CNBB0170

13. 3-Hydroxy-L-kynurenine hydrolase, EC 3.7.1.3
   H2O + 3-hydroxy-L-kynurenine zwitterion <-> H(+) + L-alanine zwitterion + 3-hydroxyanthranilate  (intracellular)
   Genes: CNBC3200

14. Formylkynurenine hydrolase, EC 3.7.1.3
   H(+) + N-formylanthranilate + L-alanine zwitterion <-> N-formyl-L-kynurenine zwitterion + H2O  (intracellular)
   Genes: CNBC3200

15. L-Kynurenine hydrolase, EC 3.7.1.3
   H2O + L-kynurenine zwitterion <-> H(+) + anthranilate + L-alanine zwitterion  (intracellular)
   Genes: CNBC3200

16. RXN-10139.c, EC 2.6.1.-, 2.6.1.99
   pyruvate + L-tryptophan zwitterion <-> 3-(indol-3-yl)pyruvate + L-alanine zwitterion  (intracellular)
   Genes: CNBB2510 or CNBF0280 or CNBF3120

17. L-Tryptophan:2-oxoglutarate aminotransferase, EC 2.6.1.27
   2-oxoglutarate + L-tryptophan zwitterion <-> 3-(indol-3-yl)pyruvate + L-glutamate  (intracellular)
   Genes: CNBB2510 or CNBF0280 or CNBF3120

18. 5-Hydroxy-L-tryptophan:2-oxoglutarate aminotransferase, EC 2.6.1.27
   2-oxoglutarate + 5-hydroxy-L-tryptophan zwitterion <-> L-glutamate + 5-Hydroxyindolepyruvate  (intracellular)
   Genes: CNBB2510 or CNBF0280 or CNBF3120

19. 3-Hydroxy-L-kynurenine:2-oxoglutarate aminotransferase, EC 2.6.1.7
   2-oxoglutarate + 3-hydroxy-L-kynurenine zwitterion <-> 4-(2-amino-3-hydroxyphenyl)-2,4-dioxobutanoate + L-glutamate  (intracellular)
   Genes: CNBA0180

20. L-Kynurenine:2-oxoglutarate aminotransferase, EC 2.6.1.7
   2-oxoglutarate + L-kynurenine zwitterion <-> 4-(2-aminophenyl)-2,4-dioxobutanoate + L-glutamate  (intracellular)
   Genes: CNBA0180

21. L-Tryptophan:oxygen oxidoreductase (deaminating), EC 1.4.3.2
   H2O + dioxygen + L-tryptophan zwitterion <-> NH4(+) + hydrogen peroxide + 3-(indol-3-yl)pyruvate  (intracellular)
   Genes: CNBB2510 or CNBF0280 or CNBF3120

22. Tryptamine:oxygen oxidoreductase(deaminating), EC 1.4.3.21, 1.4.3.22, 1.4.3.4
   H(+) + H2O + dioxygen + tryptaminium <-> H(+) + NH4(+) + hydrogen peroxide + indole-3-acetaldehyde  (intracellular)
   Genes: CNBI0930

23. Indole-3-acetaldehyde:NAD+ oxidoreductase, EC 1.2.1.3
   H2O + indole-3-acetaldehyde + NAD(+) <-> 2 H(+) + NADH(2-) + indole-3-acetate  (intracellular)
   Genes: CNBA6940 or CNBF0940 or CNBI1750

24. Indole-3-acetamide amidohydrolase, EC 3.5.1.4
   H2O + indole-3-acetamide <-> NH4(+) + indole-3-acetate  (intracellular)
   Genes: CNBE1810 or CNBN2100

25. L-Kynurenine,NADPH:oxygen oxidoreductase (3-hydroxylating), EC 1.14.13.9
   H2O + NADP(+) + 3-hydroxy-L-kynurenine zwitterion <-> H(+) + L-kynurenine zwitterion + dioxygen + NADPH  (intracellular)
   Genes: CNBC3070

26. 5-Hydroxy-L-tryptophan decarboxy-lyase, EC 4.1.1.28
   H(+) + 5-hydroxy-L-tryptophan zwitterion <-> CO(2) + serotonin  (intracellular)
   Genes: CNBD5350

27. L-Tryptophan decarboxy-lyase, EC 4.1.1.28
   H(+) + L-tryptophan zwitterion <-> CO(2) + tryptaminium  (intracellular)
   Genes: CNBD5350

28. Acetyl-CoA:acetyl-CoA C-acetyltransferase, EC 2.3.1.16, 2.3.1.9
   CoA + acetoacetyl-CoA(4-) <-> 2 acetyl-CoA(4-)  (intracellular)
   Genes: CNBC1890